A KEGG organism pathway
Organism: Acaryochloris marina (Prokaryotes > Bacteria > Cyanobacteriota > Acaryochloris)
Projected from a reference pathway through KEGG orthologs, so not all of it need apply to this organism.

Reactions
  L-Tyrosine <=> 3-(4-Hydroxyphenyl)pyruvate. L-Tyrosine + 2-Oxoglutarate <=> 3-(4-Hydroxyphenyl)pyruvate + L-Glutamate (R00734, EC 2.6.1.1, 2.6.1.9). Catalysed by aspartate aminotransferase: AM1_2621; histidinol-phosphate aminotransferase: hisC (AM1_5733).
  3-(4-Hydroxyphenyl)pyruvate => Homogentisate. 3-(4-Hydroxyphenyl)pyruvate + Oxygen <=> Homogentisate + CO2 (R02521, EC 1.13.11.27). Catalysed by 4-hydroxyphenylpyruvate dioxygenase: hppD (AM1_4550).
  L-Tyrosine => 3,4-Dihydroxy-L-phenylalanine. L-Tyrosine + Oxygen <=> 3,4-Dihydroxy-L-phenylalanine + H2O (R00731, EC 1.14.18.1). Catalysed by tyrosinase: AM1_B0356.
  5,6-Dihydroxyindole => Indole-5,6-quinone. 2 5,6-Dihydroxyindole + Oxygen <=> 2 Indole-5,6-quinone + 2 H2O (R04884, EC 1.14.18.1). Catalysed by tyrosinase: AM1_B0356.
  L-Tyrosine => Dopaquinone. 3,4-Dihydroxy-L-phenylalanine + L-Tyrosine + Oxygen <=> Dopaquinone + 3,4-Dihydroxy-L-phenylalanine + H2O (R02078, EC 1.14.18.1). Catalysed by tyrosinase: AM1_B0356.
  3-(4-Hydroxyphenyl)pyruvate <=> 2-Hydroxy-3-(4-hydroxyphenyl)propenoate (R03342, EC 5.3.2.1). Catalysed by phenylpyruvate tautomerase: AM1_1005.
  Succinate semialdehyde => Succinate. Succinate semialdehyde + NAD+ + H2O <=> Succinate + NADH + H+ (R00713, EC 1.2.1.16). Catalysed by succinate-semialdehyde dehydrogenase / glutarate-semialdehyde dehydrogenase: AM1_1864.
  Succinate semialdehyde => Succinate. Succinate semialdehyde + NADP+ + H2O <=> Succinate + NADPH + H+ (R00714, EC 1.2.1.16, 1.2.1.79). Catalysed by succinate-semialdehyde dehydrogenase / glutarate-semialdehyde dehydrogenase: AM1_1864.
  3,4-Dihydroxyphenylethyleneglycol <=> 3,4-Dihydroxymandelaldehyde. 3,4-Dihydroxyphenylethyleneglycol + NAD+ <=> 3,4-Dihydroxymandelaldehyde + NADH + H+ (R04880, EC 1.1.1.1). Catalysed by S-(hydroxymethyl)glutathione dehydrogenase / alcohol dehydrogenase: AM1_2463; acetaldehyde dehydrogenase / alcohol dehydrogenase: AM1_0442; alcohol dehydrogenase, propanol-preferring: AM1_D0148.

This pathway is Tyrosine metabolism - Acaryochloris marina.
KEGG pathway amr00350
Class: Metabolism > Amino acid metabolism
